Protein biosynthesis > ribosome biogenesis > large ribosomal subunit (LSU) > LSU proteome > component RPL36
Eragrostis curvula, MapMan bin assignment (PLAZA 5.0)

Identifier: 17.1.2.1.37
Parent bin: Protein biosynthesis > ribosome biogenesis > large ribosomal subunit (LSU) > LSU proteome

Genes assigned to this bin (3):
- EJB05_18704
- EJB05_35867
- EJB05_35993
